A KEGG organism pathway
Organism: Panthera leo (lion) (Eukaryotes > Animals > Mammals > Carnivora)
The steps and any description are KEGG's general ones. This genome's genes are matched to them by orthology.

Reaction sequence 1 (genes listed for only part of it):
Step 1: L-Methionine => S-Adenosyl-L-methionine. Orthophosphate + Diphosphate + S-Adenosyl-L-methionine <=> ATP + L-Methionine + H2O (R00177, EC 2.5.1.6). Catalysed by S-adenosylmethionine synthetase: MAT1A (122202001), MAT2A (122216272), MAT2B (122224938).
Step 2: S-Adenosyl-L-methionine => S-Adenosylmethioninamine. S-Adenosyl-L-methionine + H+ <=> S-Adenosylmethioninamine + CO2 (R00178, EC 4.1.1.50). Catalysed by S-adenosylmethionine decarboxylase: AMD1 (122220276).
Step 3: S-Adenosylmethioninamine => 5'-Methylthioadenosine. S-Adenosylmethioninamine + Putrescine <=> 5'-Methylthioadenosine + Spermidine (R01920, EC 2.5.1.16). Catalysed by spermidine synthase: SRM (122227057).
Step 4: 5'-Methylthioadenosine => 5-Methylthio-D-ribose. Reaction R01401. No gene is listed for this step.
Step 5: 5-Methylthio-D-ribose => S-Methyl-5-thio-D-ribose 1-phosphate. Reaction R04143. No gene is listed for this step.
Alternative to steps 4-5: 5'-Methylthioadenosine => S-Methyl-5-thio-D-ribose 1-phosphate. 5'-Methylthioadenosine + Orthophosphate <=> Adenine + S-Methyl-5-thio-D-ribose 1-phosphate (R01402, EC 2.4.2.28). Catalysed by 5'-methylthioadenosine phosphorylase: MTAP (122204387); purine-nucleoside/S-methyl-5'-thioadenosine phosphorylase / adenosine deaminase: LACC1 (122211502).
Step 6: S-Methyl-5-thio-D-ribose 1-phosphate <=> S-Methyl-5-thio-D-ribulose 1-phosphate (R04420, EC 5.3.1.23). Catalysed by methylthioribose-1-phosphate isomerase: MRI1 (122214036).
Step 7: S-Methyl-5-thio-D-ribulose 1-phosphate => 2,3-Diketo-5-methylthiopentyl-1-phosphate. S-Methyl-5-thio-D-ribulose 1-phosphate <=> 2,3-Diketo-5-methylthiopentyl-1-phosphate + H2O (R07392, EC 4.2.1.109). Catalysed by methylthioribulose-1-phosphate dehydratase: APIP (122199556).
Step 8: 2,3-Diketo-5-methylthiopentyl-1-phosphate => 2-Hydroxy-3-keto-5-methylthiopentenyl-1-phosphate. Reaction R07393. No gene is listed for this step.
Step 9: 2-Hydroxy-3-keto-5-methylthiopentenyl-1-phosphate => 1,2-Dihydroxy-5-(methylthio)pent-1-en-3-one. Reaction R07394. No gene is listed for this step.
Alternative to steps 8-9: 2,3-Diketo-5-methylthiopentyl-1-phosphate => 1,2-Dihydroxy-5-(methylthio)pent-1-en-3-one. 2,3-Diketo-5-methylthiopentyl-1-phosphate + H2O <=> 1,2-Dihydroxy-5-(methylthio)pent-1-en-3-one + Orthophosphate (R07395, EC 3.1.3.77). Catalysed by enolase-phosphatase E1: ENOPH1 (122218098).
Step 10: 1,2-Dihydroxy-5-(methylthio)pent-1-en-3-one => 4-Methylthio-2-oxobutanoic acid. 1,2-Dihydroxy-5-(methylthio)pent-1-en-3-one + Oxygen <=> 4-Methylthio-2-oxobutanoic acid + Formate (R07364, EC 1.13.11.54). Catalysed by 1,2-dihydroxy-3-keto-5-methylthiopentene dioxygenase: ADI1 (122216663).
Step 11: 4-Methylthio-2-oxobutanoic acid => L-Methionine. 4-Methylthio-2-oxobutanoic acid + L-Glutamate <=> L-Methionine + 2-Oxoglutarate (R07396, EC 2.6.1.5). Catalysed by tyrosine aminotransferase: TAT (122207948).

Reaction sequence 2:
Step 1: L-Methionine => S-Adenosyl-L-methionine. Reaction R00177 (MAT1A, MAT2A, MAT2B), as in step 1 of reaction sequence 1.
Step 2: S-Adenosyl-L-methionine => S-Adenosyl-L-homocysteine. S-Adenosyl-L-methionine + DNA cytosine <=> S-Adenosyl-L-homocysteine + 5-Methylcytosine in DNA (R04858, EC 2.1.1.37). Catalysed by DNA (cytosine-5)-methyltransferase 1: DNMT1 (122213942); DNA (cytosine-5)-methyltransferase 3: DNMT3A (122216546).
Step 3: S-Adenosyl-L-homocysteine => L-Homocysteine. S-Adenosyl-L-homocysteine + H2O <=> Adenosine + L-Homocysteine (R00192, EC 3.13.2.1). Catalysed by adenosylhomocysteinase: AHCYL2 (122211145), AHCY (122215641), AHCYL1 (122228322).
Step 4: L-Serine + L-Homocysteine => L-Cystathionine. L-Serine + L-Homocysteine <=> L-Cystathionine + H2O (R01290, EC 4.2.1.22). Catalysed by cystathionine beta-synthase: CBS (122230218).

Further reactions:
L-Cystathionine => L-Homocysteine. L-Cystathionine + H2O <=> L-Homocysteine + Ammonia + Pyruvate (R01286, EC 4.4.1.13). Catalysed by kynurenine---oxoglutarate transaminase / cysteine-S-conjugate beta-lyase / glutamine---phenylpyruvate transaminase: KYAT1 (122204662), KYAT3 (122227895).
L-Homocysteine => L-Methionine. 5-Methyltetrahydrofolate + L-Homocysteine <=> Tetrahydrofolate + L-Methionine (R00946, EC 2.1.1.13). Catalysed by 5-methyltetrahydrofolate--homocysteine methyltransferase: MTR (122202737).
L-Cystathionine <=> L-Cysteine. L-Cystathionine + H2O <=> L-Cysteine + Ammonia + 2-Oxobutanoate (R01001, EC 4.4.1.1). Catalysed by cystathionine gamma-lyase: CTH (122228162).
4-Methylthio-2-oxobutanoic acid => L-Methionine. L-Methionine + H2O + Oxygen <=> 4-Methylthio-2-oxobutanoic acid + Ammonia + Hydrogen peroxide (R00648, EC 1.4.3.2). Catalysed by L-amino-acid oxidase: IL4I1 (122207689), 122225863.
S-Adenosyl-L-methionine => S-Adenosyl-L-homocysteine. S-Adenosyl-L-methionine + Glycine <=> S-Adenosyl-L-homocysteine + Sarcosine (R00367, EC 2.1.1.20). Catalysed by glycine N-methyltransferase: GNMT (122219927).
1,2-Dihydroxy-5-(methylthio)pent-1-en-3-one => 3-(Methylthio)propanoate. 1,2-Dihydroxy-5-(methylthio)pent-1-en-3-one + Oxygen <=> 3-(Methylthio)propanoate + Formate + CO (R07363, EC 1.13.11.53). Catalysed by 1,2-dihydroxy-3-keto-5-methylthiopentene dioxygenase: ADI1.
L-Homocysteine => L-Methionine. Betaine + L-Homocysteine <=> N,N-Dimethylglycine + L-Methionine (R02821, EC 2.1.1.5). Catalysed by betaine-homocysteine S-methyltransferase: BHMT (122222034).
L-Homocysteine => L-Methionine. S-Methyl-L-methionine + L-Homocysteine <=> 2 L-Methionine (R11063, EC 2.1.1.10). Catalysed by homocysteine S-methyltransferase: 122200868.
2-Oxobutanoate <=> (S)-2-Aminobutanoate. (S)-2-Aminobutanoate + 2-Oxoglutarate <=> 2-Oxobutanoate + L-Glutamate (R10991, EC 2.6.1.42). Catalysed by branched-chain amino acid aminotransferase: BCAT2 (122208486), BCAT1 (122224352).
(S)-2-Aminobutanoate => gamma-L-Glutamyl-L-2-aminobutyrate. ATP + L-Glutamate + (S)-2-Aminobutanoate <=> ADP + Orthophosphate + gamma-L-Glutamyl-L-2-aminobutyrate (R10993, EC 6.3.2.2). Catalysed by glutamate---cysteine ligase catalytic subunit: GCLC (122220033); glutamate---cysteine ligase regulatory subunit: GCLM (122228052).
gamma-L-Glutamyl-L-2-aminobutyrate => Ophthalmate. ATP + gamma-L-Glutamyl-L-2-aminobutyrate + Glycine <=> ADP + Orthophosphate + Ophthalmate (R10994, EC 6.3.2.3). Catalysed by glutathione synthase: GSS (122215628).
2-Oxobutanoate <=> (S)-2-Aminobutanoate. L-Alanine + 2-Oxobutanoate <=> Pyruvate + (S)-2-Aminobutanoate (R10992, EC 2.6.1.44). Catalysed by alanine-glyoxylate transaminase / (R)-3-amino-2-methylpropionate-pyruvate transaminase: AGXT2 (122198498).
L-Cysteine <=> Pyruvate. L-Cysteine + H2O <=> Hydrogen sulfide + Pyruvate + Ammonia (R00782, EC 4.4.1.1, 4.4.1.13). Catalysed by kynurenine---oxoglutarate transaminase / cysteine-S-conjugate beta-lyase / glutamine---phenylpyruvate transaminase: KYAT1, KYAT3; cystathionine gamma-lyase: CTH.
L-Cysteine => 3-Sulfino-L-alanine. L-Cysteine + Oxygen <=> 3-Sulfino-L-alanine (R00893, EC 1.13.11.20). Catalysed by cysteine dioxygenase: CDO1 (122216493).
3-Sulfino-L-alanine => 3-Sulfinylpyruvate. 3-Sulfino-L-alanine + 2-Oxoglutarate <=> 3-Sulfinylpyruvate + L-Glutamate (R02619, EC 2.6.1.1). Catalysed by aspartate aminotransferase, cytoplasmic: GOT1 (122202246), GOT1L1 (122217623); aspartate aminotransferase, mitochondrial: GOT2 (122208427).
L-Cysteine <=> Mercaptopyruvate. L-Cysteine + 2-Oxoglutarate <=> Mercaptopyruvate + L-Glutamate (R00895, EC 2.6.1.3). Catalysed by cysteine transaminase: CISD1 (122202468).
Mercaptopyruvate => 3-Mercaptolactate. 3-Mercaptolactate + NAD+ <=> Mercaptopyruvate + NADH + H+ (R03104, EC 1.1.1.27). Catalysed by L-lactate dehydrogenase: 122199973, 122210659.
Mercaptopyruvate => Pyruvate. Mercaptopyruvate + Thioredoxin <=> Hydrogen sulfide + Pyruvate + Thioredoxin disulfide (R03105, EC 2.8.1.2). Catalysed by thiosulfate/3-mercaptopyruvate sulfurtransferase: MPST (122225086), TST (122225088).
L-Cysteine <=> Mercaptopyruvate. L-Cysteine + 2-Oxoglutarate <=> Mercaptopyruvate + Glutamate (R00896, EC 2.6.1.1). Catalysed by aspartate aminotransferase, cytoplasmic: GOT1, GOT1L1; aspartate aminotransferase, mitochondrial: GOT2.
L-Cysteate <=> 3-Sulfopyruvate. L-Cysteate + 2-Oxoglutarate <=> 3-Sulfopyruvate + L-Glutamate (R02433, EC 2.6.1.1). Catalysed by aspartate aminotransferase, cytoplasmic: GOT1, GOT1L1; aspartate aminotransferase, mitochondrial: GOT2.
L-Cystine => Thiocysteine. L-Cystine + H2O <=> Pyruvate + Ammonia + Thiocysteine (R02408, EC 4.4.1.1, 4.4.1.13). Catalysed by kynurenine---oxoglutarate transaminase / cysteine-S-conjugate beta-lyase / glutamine---phenylpyruvate transaminase: KYAT1, KYAT3; cystathionine gamma-lyase: CTH.
L-Serine => Dehydroalanine. L-Serine <=> Dehydroalanine + H2O (R00590, EC 4.3.1.17). Catalysed by L-serine/L-threonine ammonia-lyase: SDSL (122203904), SDS (122204055).
O-Phospho-L-serine <=> 3-Phosphonooxypyruvate. O-Phospho-L-serine + 2-Oxoglutarate <=> 3-Phosphonooxypyruvate + L-Glutamate (R04173, EC 2.6.1.52). Catalysed by phosphoserine aminotransferase: 122205170.
3-Phosphonooxypyruvate <=> 3-Phospho-D-glycerate. 3-Phospho-D-glycerate + NAD+ <=> 3-Phosphonooxypyruvate + NADH + H+ (R01513, EC 1.1.1.95). Catalysed by D-3-phosphoglycerate dehydrogenase / 2-oxoglutarate reductase: PHGDH (122228561).
(2R)-3-Sulfolactate <=> 3-Sulfopyruvate. (2R)-3-Sulfolactate + NAD+ <=> 3-Sulfopyruvate + NADH + H+ (R07136, EC 1.1.1.37). Catalysed by malate dehydrogenase: MDH1 (122216113); malate dehydrogenase: MDH2 (122209616).

This pathway is Cysteine and methionine metabolism - Panthera leo (lion).
KEGG pathway plez00270
Class: Metabolism > Amino acid metabolism

Cysteine and methionine are sulfur-containing amino acids. Cysteine is synthesized from serine through different pathways in different organism groups. In bacteria and plants, cysteine is converted from serine (via acetylserine) by transfer of hydrogen sulfide. In animals, methionine-derived homocysteine is used as sulfur source and its condensation product with serine (cystathionine) is converted to cysteine. Cysteine is metabolized to pyruvate in multiple routes. Methionine is an essential amino acid, which animals cannot synthesize. In bacteria and plants, methionine is synthesized from aspartate. S-Adenosylmethionine (SAM), synthesized from methionine and ATP, is a methyl group donor in many important transfer reactions including DNA methylation for regulation of gene expression. SAM may also be used to regenerate methionine in the methionine salvage pathway.

Modules complete in this genome:
Methionine degradation (M00035)
Methionine salvage pathway (M00034)
Cysteine biosynthesis, homocysteine + serine => cysteine (M00338)
